# Tp57577_TGAC_v2_gene10496 targets

Organism: Trifolium pratense
Source: PlantRegMap
Method: promoter scan with the factor's binding motif, no further support

Genes with the motif in their promoter (202):
Tp57577_TGAC_v2_gene10135, Tp57577_TGAC_v2_gene10138, Tp57577_TGAC_v2_gene10234, Tp57577_TGAC_v2_gene10357, Tp57577_TGAC_v2_gene10468, Tp57577_TGAC_v2_gene11064, Tp57577_TGAC_v2_gene11558, Tp57577_TGAC_v2_gene11571, Tp57577_TGAC_v2_gene12607, Tp57577_TGAC_v2_gene12707, Tp57577_TGAC_v2_gene12787, Tp57577_TGAC_v2_gene13155, Tp57577_TGAC_v2_gene13190, Tp57577_TGAC_v2_gene13270, Tp57577_TGAC_v2_gene13325, Tp57577_TGAC_v2_gene13793, Tp57577_TGAC_v2_gene14035, Tp57577_TGAC_v2_gene14152, Tp57577_TGAC_v2_gene14161, Tp57577_TGAC_v2_gene14167, Tp57577_TGAC_v2_gene14238, Tp57577_TGAC_v2_gene14322, Tp57577_TGAC_v2_gene14679, Tp57577_TGAC_v2_gene14702, Tp57577_TGAC_v2_gene14714,
Tp57577_TGAC_v2_gene1500, Tp57577_TGAC_v2_gene15026, Tp57577_TGAC_v2_gene1508, Tp57577_TGAC_v2_gene15201, Tp57577_TGAC_v2_gene15344, Tp57577_TGAC_v2_gene15499, Tp57577_TGAC_v2_gene1566, Tp57577_TGAC_v2_gene15682, Tp57577_TGAC_v2_gene15840, Tp57577_TGAC_v2_gene16017, Tp57577_TGAC_v2_gene16158, Tp57577_TGAC_v2_gene16428, Tp57577_TGAC_v2_gene1657, Tp57577_TGAC_v2_gene16781, Tp57577_TGAC_v2_gene16890, Tp57577_TGAC_v2_gene16920, Tp57577_TGAC_v2_gene17071, Tp57577_TGAC_v2_gene17077, Tp57577_TGAC_v2_gene17556, Tp57577_TGAC_v2_gene17696, Tp57577_TGAC_v2_gene178, Tp57577_TGAC_v2_gene18162, Tp57577_TGAC_v2_gene18296, Tp57577_TGAC_v2_gene18316, Tp57577_TGAC_v2_gene18407,
Tp57577_TGAC_v2_gene18420, Tp57577_TGAC_v2_gene18479, Tp57577_TGAC_v2_gene18856, Tp57577_TGAC_v2_gene18917, Tp57577_TGAC_v2_gene18945, Tp57577_TGAC_v2_gene19025, Tp57577_TGAC_v2_gene19221, Tp57577_TGAC_v2_gene19562, Tp57577_TGAC_v2_gene19709, Tp57577_TGAC_v2_gene19739, Tp57577_TGAC_v2_gene19771, Tp57577_TGAC_v2_gene19953, Tp57577_TGAC_v2_gene20171, Tp57577_TGAC_v2_gene20593, Tp57577_TGAC_v2_gene20922, Tp57577_TGAC_v2_gene2133, Tp57577_TGAC_v2_gene21461, Tp57577_TGAC_v2_gene21632, Tp57577_TGAC_v2_gene21947, Tp57577_TGAC_v2_gene21997, Tp57577_TGAC_v2_gene22484, Tp57577_TGAC_v2_gene22965, Tp57577_TGAC_v2_gene23039, Tp57577_TGAC_v2_gene23525, Tp57577_TGAC_v2_gene23668,
Tp57577_TGAC_v2_gene23778, Tp57577_TGAC_v2_gene23789, Tp57577_TGAC_v2_gene23956, Tp57577_TGAC_v2_gene24225, Tp57577_TGAC_v2_gene24242, Tp57577_TGAC_v2_gene24271, Tp57577_TGAC_v2_gene24283, Tp57577_TGAC_v2_gene24290, Tp57577_TGAC_v2_gene24733, Tp57577_TGAC_v2_gene24786, Tp57577_TGAC_v2_gene24902, Tp57577_TGAC_v2_gene24958, Tp57577_TGAC_v2_gene25032, Tp57577_TGAC_v2_gene25195, Tp57577_TGAC_v2_gene2526, Tp57577_TGAC_v2_gene25317, Tp57577_TGAC_v2_gene25344, Tp57577_TGAC_v2_gene25476, Tp57577_TGAC_v2_gene2548, Tp57577_TGAC_v2_gene25589, Tp57577_TGAC_v2_gene25708, Tp57577_TGAC_v2_gene25793, Tp57577_TGAC_v2_gene25942, Tp57577_TGAC_v2_gene26313, Tp57577_TGAC_v2_gene26507,
Tp57577_TGAC_v2_gene26527, Tp57577_TGAC_v2_gene26608, Tp57577_TGAC_v2_gene26669, Tp57577_TGAC_v2_gene27163, Tp57577_TGAC_v2_gene27209, Tp57577_TGAC_v2_gene27304, Tp57577_TGAC_v2_gene27773, Tp57577_TGAC_v2_gene27940, Tp57577_TGAC_v2_gene2795, Tp57577_TGAC_v2_gene27991, Tp57577_TGAC_v2_gene29047, Tp57577_TGAC_v2_gene29063, Tp57577_TGAC_v2_gene29139, Tp57577_TGAC_v2_gene29609, Tp57577_TGAC_v2_gene29764, Tp57577_TGAC_v2_gene30392, Tp57577_TGAC_v2_gene30491, Tp57577_TGAC_v2_gene30733, Tp57577_TGAC_v2_gene31167, Tp57577_TGAC_v2_gene31296, Tp57577_TGAC_v2_gene3140, Tp57577_TGAC_v2_gene31424, Tp57577_TGAC_v2_gene31588, Tp57577_TGAC_v2_gene31695, Tp57577_TGAC_v2_gene31709,
Tp57577_TGAC_v2_gene31824, Tp57577_TGAC_v2_gene31884, Tp57577_TGAC_v2_gene31997, Tp57577_TGAC_v2_gene32065, Tp57577_TGAC_v2_gene32188, Tp57577_TGAC_v2_gene32256, Tp57577_TGAC_v2_gene32326, Tp57577_TGAC_v2_gene32502, Tp57577_TGAC_v2_gene3282, Tp57577_TGAC_v2_gene33141, Tp57577_TGAC_v2_gene33265, Tp57577_TGAC_v2_gene33314, Tp57577_TGAC_v2_gene33316, Tp57577_TGAC_v2_gene33395, Tp57577_TGAC_v2_gene3350, Tp57577_TGAC_v2_gene33688, Tp57577_TGAC_v2_gene3370, Tp57577_TGAC_v2_gene33701, Tp57577_TGAC_v2_gene34215, Tp57577_TGAC_v2_gene34350, Tp57577_TGAC_v2_gene34371, Tp57577_TGAC_v2_gene34499, Tp57577_TGAC_v2_gene34501, Tp57577_TGAC_v2_gene34638, Tp57577_TGAC_v2_gene34941,
Tp57577_TGAC_v2_gene34993, Tp57577_TGAC_v2_gene35176, Tp57577_TGAC_v2_gene35237, Tp57577_TGAC_v2_gene35596, Tp57577_TGAC_v2_gene3560, Tp57577_TGAC_v2_gene35687, Tp57577_TGAC_v2_gene35726, Tp57577_TGAC_v2_gene3583, Tp57577_TGAC_v2_gene35941, Tp57577_TGAC_v2_gene36009, Tp57577_TGAC_v2_gene36602, Tp57577_TGAC_v2_gene36678, Tp57577_TGAC_v2_gene36831, Tp57577_TGAC_v2_gene3697, Tp57577_TGAC_v2_gene37223, Tp57577_TGAC_v2_gene3758, Tp57577_TGAC_v2_gene37583, Tp57577_TGAC_v2_gene37773, Tp57577_TGAC_v2_gene37872, Tp57577_TGAC_v2_gene37988, Tp57577_TGAC_v2_gene38565, Tp57577_TGAC_v2_gene40101, Tp57577_TGAC_v2_gene40155, Tp57577_TGAC_v2_gene40741, Tp57577_TGAC_v2_gene40767,
Tp57577_TGAC_v2_gene430, Tp57577_TGAC_v2_gene4374, Tp57577_TGAC_v2_gene4549, Tp57577_TGAC_v2_gene4718, Tp57577_TGAC_v2_gene4739, Tp57577_TGAC_v2_gene5048, Tp57577_TGAC_v2_gene5084, Tp57577_TGAC_v2_gene5095, Tp57577_TGAC_v2_gene5222, Tp57577_TGAC_v2_gene5768, Tp57577_TGAC_v2_gene6193, Tp57577_TGAC_v2_gene6246, Tp57577_TGAC_v2_gene6552, Tp57577_TGAC_v2_gene6558, Tp57577_TGAC_v2_gene6901, Tp57577_TGAC_v2_gene7033, Tp57577_TGAC_v2_gene7264, Tp57577_TGAC_v2_gene7604, Tp57577_TGAC_v2_gene7668, Tp57577_TGAC_v2_gene780, Tp57577_TGAC_v2_gene7921, Tp57577_TGAC_v2_gene804, Tp57577_TGAC_v2_gene8085, Tp57577_TGAC_v2_gene8279, Tp57577_TGAC_v2_gene8838,
Tp57577_TGAC_v2_gene9009, Tp57577_TGAC_v2_gene9315
